Heme O biosynthesis in Flavobacterium flevense

Class: Porphyrin-containing compound metabolism. Proteins placed by automatic annotation (unreviewed entries).

Sub-pathway: heme O from protoheme
Step 1 of 1: heme o synthase (EC 2.5.1.141). Genes: ctaB (FFL01_24670, A0A4Y4AXI1)
  heme b + (2E,6E)-farnesyl diphosphate + H2O = Fe(II)-heme o + diphosphate [RHEA:28070]
